Organism: Hordeum vulgare

Inferred computationally, by protein orthology, from the curated rice pathway; names of forms and residue numbers follow that pathway's proteins.

Steps:

1. (-)-(4S)-limonene synthase
Reaction: GPP → (-)-limonene + PPi
Location: plastid stroma
Catalysed by: (4S)-limonene synthase, (4S)-limonene synthase activity (EC 4.2.3.16)
Where:
  GPP = geranyl diphosphate
  (-)-limonene = (4S)-limonene
  (4S)-limonene synthase = any of LOC123439087, LOC123443953

Participating genes (2): LOC123439087, LOC123443953

Pathway: Oleoresin monoterpene volatiles biosynthesis
Plant Reactome R-HVU-1119593; GO: monoterpene biosynthetic process (GO:0043693)

Parent pathway: Secondary metabolism